Isopentenyl diphosphate biosynthesis via DXP pathway in Photorhabdus namnaonensis

Class: Isoprenoid biosynthesis. Proteins placed by automatic annotation (unreviewed entries).

Sub-pathway: isopentenyl diphosphate from 1-deoxy-D-xylulose 5-phosphate
Step 1 of 6: 1-deoxy-D-xylulose-5-phosphate reductoisomerase (EC 1.1.1.267). Genes: dxr (Phpb_04196, A0A1B8YC62)
  2-C-methyl-D-erythritol 4-phosphate + NADP(+) = 1-deoxy-D-xylulose 5-phosphate + NADPH + H(+) [RHEA:13717]
Step 2 of 6: 2-C-methyl-D-erythritol 4-phosphate cytidylyltransferase (EC 2.7.7.60). Genes: ispD (Phpb_01884, A0A1B8YIN4)
  2-C-methyl-D-erythritol 4-phosphate + CTP + H(+) = 4-CDP-2-C-methyl-D-erythritol + diphosphate [RHEA:13429]
Step 3 of 6: 4-(cytidine 5'-diphospho)-2-C-methyl-D-erythritol kinase (EC 2.7.1.148). Genes: ispE (Phpb_04606, A0A1B8YB89)
  4-CDP-2-C-methyl-D-erythritol + ATP = 4-CDP-2-C-methyl-D-erythritol 2-phosphate + ADP + H(+) [RHEA:18437]
Step 4 of 6: 2-C-methyl-D-erythritol 2,4-cyclodiphosphate synthase (EC 4.6.1.12). Genes: ispF (Phpb_01885, A0A1B8YIL0)
  4-CDP-2-C-methyl-D-erythritol 2-phosphate = 2-C-methyl-D-erythritol 2,4-cyclic diphosphate + CMP [RHEA:23864]
Step 5 of 6: (E)-4-hydroxy-3-methylbut-2-enyl-diphosphate synthase (flavodoxin) (EC 1.17.7.3). Genes: ispG (Phpb_02491, A0A1B8YHH9)
  (2E)-4-hydroxy-3-methylbut-2-enyl diphosphate + oxidized [flavodoxin] + H2O + 2 H(+) = 2-C-methyl-D-erythritol 2,4-cyclic diphosphate + reduced [flavodoxin] [RHEA:43604]
Step 6 of 6: 4-hydroxy-3-methylbut-2-enyl diphosphate reductase (EC 1.17.7.4). Genes: ispH (Phpb_04252, A0A1B8YC73)
  isopentenyl diphosphate + 2 oxidized [2Fe-2S]-[ferredoxin] + H2O = (2E)-4-hydroxy-3-methylbut-2-enyl diphosphate + 2 reduced [2Fe-2S]-[ferredoxin] + 2 H(+) [RHEA:24488]
  dimethylallyl diphosphate + 2 oxidized [2Fe-2S]-[ferredoxin] + H2O = (2E)-4-hydroxy-3-methylbut-2-enyl diphosphate + 2 reduced [2Fe-2S]-[ferredoxin] + 2 H(+) [RHEA:24825]
